D-Amino acid metabolism - Novosphingobium resinovorum
KEGG pathway nre00470
Organism: Novosphingobium resinovorum (Prokaryotes > Bacteria > Alphaproteobacteria > Novosphingobium)
The steps and any description are KEGG's general ones. This genome's genes are matched to them by orthology.
Class: Metabolism > Metabolism of other amino acids

## Reactions
* 2,5-Dioxopentanoate => 2-Oxoglutarate. 2,5-Dioxopentanoate + NADP+ + H2O <=> 2-Oxoglutarate + NADPH + H+ (R00264, EC 1.2.1.26). Catalysed by 2,5-dioxopentanoate dehydrogenase: BES08_06885, BES08_00290, BES08_20230.
* D-Arginine => 5-Guanidino-2-oxopentanoate. D-Arginine + Acceptor + H2O <=> 5-Guanidino-2-oxopentanoate + Ammonia + Reduced acceptor (R11018, EC 1.4.99.6). Catalysed by D-arginine dehydrogenase: BES08_08245.
* L-Arginine <=> D-Arginine (R00567, EC 5.1.1.10). Catalysed by amino-acid racemase: BES08_25290.
* L-Alanine <=> D-Alanine (R00401, EC 5.1.1.1). Catalysed by alanine racemase: BES08_03940, BES08_19720.
* D-Alanine => D-Alanyl-D-alanine. ATP + 2 D-Alanine <=> ADP + Orthophosphate + D-Alanyl-D-alanine (R01150, EC 6.3.2.4). Catalysed by D-alanine-D-alanine ligase: BES08_09725, BES08_08145.
* L-Glutamine <=> D-Glutamine (R00579, EC 5.1.1.10). Catalysed by amino-acid racemase: BES08_25290.
* D-Glutamine => D-Glutamate. D-Glutamine + H2O <=> D-Glutamate + Ammonia (R01579, EC 3.5.1.2). Catalysed by glutaminase: BES08_07930, BES08_30685; phosphoribosylformylglycinamidine synthase subunit PurQ / glutaminase: BES08_05465.
* D-Glutamate => UDP-N-acetylmuramoyl-L-alanyl-D-glutamate. ATP + UDP-N-acetylmuramoyl-L-alanine + D-Glutamate <=> ADP + Orthophosphate + UDP-N-acetylmuramoyl-L-alanyl-D-glutamate (R02783, EC 6.3.2.9). Catalysed by UDP-N-acetylmuramoylalanine--D-glutamate ligase: BES08_09755.
* L-Glutamate <=> D-Glutamate (R00260, EC 5.1.1.3). Catalysed by glutamate racemase: BES08_02085.
* L-Serine <=> D-Serine (R00589, EC 5.1.1.10). Catalysed by amino-acid racemase: BES08_25290.
* L-Ornithine <=> D-Ornithine (R00672, EC 5.1.1.10). Catalysed by amino-acid racemase: BES08_25290.
* D-Phenylalanine => Phenylpyruvate. D-Phenylalanine + H2O + Quinone <=> Phenylpyruvate + Ammonia + Hydroquinone (R01374, EC 1.4.5.1). Catalysed by D-amino-acid dehydrogenase: BES08_21810, BES08_19715.
* L-Cysteine <=> D-Cysteine (R00903, EC 5.1.1.10). Catalysed by amino-acid racemase: BES08_25290.
* LL-2,6-Diaminoheptanedioate <=> meso-2,6-Diaminoheptanedioate (R02735, EC 5.1.1.7). Catalysed by diaminopimelate epimerase: BES08_07450.
* meso-2,6-Diaminoheptanedioate => L-Lysine. meso-2,6-Diaminoheptanedioate <=> L-Lysine + CO2 (R00451, EC 4.1.1.20). Catalysed by diaminopimelate decarboxylase: BES08_15655, BES08_07675, BES08_05145.
* L-Lysine <=> D-Lysine (R00460, EC 5.1.1.10). Catalysed by amino-acid racemase: BES08_25290.
